Type II secretion/Type IV pili in Alkaliflexus Ai-910

Genome GCF_023674465.1 (Bacteroidota); 5 of 27 orthologous groups present.

- GspD, Type II/type III secretion systems/type IV pilus secretin GspD/PulD/PilQ/YscC/InvG/EscC/HrcC,GspD/ SctC family (COG1450): M9189_RS04575 (WP_250724977.1, 625 aa)
- GspE, Type II secretion system/type IV pilus assembly ATPase GspE/PulE/PilB (COG2804): M9189_RS04570 (WP_250724976.1, 468 aa)
- GspF, Type II secretion system/type IV pilus membrane platform protein GspF/PulF/PilC (COG1459): M9189_RS04625 (WP_250724993.1, 353 aa)
- GspO, Type II secretion system/type IV prepilin peptidase GspO/PulO/PilD (COG2165): M9189_RS04565 (WP_250724974.1, 135 aa), M9189_RS04620 (WP_250724991.1, 173 aa)
- PilF, Type IV pilus assembly pilotin PilF, contains TPR repeats (COG3063): M9189_RS04515 (WP_250724957.1, 729 aa), M9189_RS07315 (WP_250722033.1, 655 aa)
Not found in this genome: EpsS (COG6003), FimT (COG4970), GspC (COG3031), GspL (COG4972), GspM (COG3166), GspN (COG6001), GspO (COG1989), GspS (COG6002), ComE (COG4796), PulJ (COG4795), PilO (COG3167), FimV (COG3170), PilA (COG4969), PilE (COG4968), PilJ (COG6004), PilT (COG2805), PilV (COG4967), PilW (COG4966), PilX (COG4726), PilY1 (COG3419), PilX2 (COG6006), PilY2 (COG6005)
